One subsystem of AGORA2 Bacillus endophyticus 2102, a genome-scale metabolic model of Bacillus endophyticus 2102, version 2.01: 8 reactions and 10 genes.

1. N-acetylglutamate synthase, EC 2.3.1.1
   Acetyl-CoA + L-glutamate -> N-acetyl-L-glutamate(2-) + CoA + H+  (cytosol)
   Genes: 1196029.3.3367_19_1.peg or 1196029.3.3367_19_1.peg

2. Acetylornithine deacetylase, reversible, EC 3.5.1.14, 3.5.1.16
   N(2)-acetyl-L-ornithine + H2O <-> Acetate + Ornithine  (cytosol)
   Genes: 1196029.3.2823_14.peg or 1196029.3.3365_8.peg

3. ornithine carbamoyltransferase, EC 2.1.3.3
   Carbamoyl phosphate + Ornithine <-> L-citrulline + H+ + phosphate  (cytosol)
   Genes: 1196029.3.3362_21.peg

4. Ornithine Decarboxylase, EC 4.1.1.17
   H+ + Ornithine -> CO2 + Putrescine  (cytosol)
   Genes: g.25385.CDS.1342

5. Spermidine Synthase, EC 2.5.1.16
   S-Adenosylmethioninamine + Putrescine -> 5-Methylthioadenosine + H+ + Spermidine  (cytosol)
   Genes: g.25385.CDS.4886

6. N-acetyl-g-glutamyl-phosphate reductase, EC 1.2.1.38
   2-acetamido-5-oxopentanoate + NADP+ + phosphate <-> N-acetyl-L-gamma-glutamyl phosphate(3-) + H+ + NADPH  (cytosol)
   Genes: 1196029.3.3366_5.peg

7. Arginase, EC 3.5.3.1
   L-arginine + H2O -> Ornithine + Urea  (cytosol)
   Genes: g.25385.CDS.3052 or g.25385.CDS.3279 or g.25385.CDS.684

8. L-Glutamate 5-Semialdehyde Dehydratase (Spontaneous)
   L-Glutamate 5-semialdehyde -> 1-Pyrroline-5-carboxylate + H2O + H+  (cytosol)

Subsystem: Urea cycle